Non-phosphorylated Entner-Doudoroff pathway in Richelia sinica FACHB-800 FACHB 800

Genome GCF_019056575.1 (Cyanobacteriota); 6 of 11 orthologous groups present.

- Gdh, Glucose 1-dehydrogenase (COG1063; EC 1.1.1.47): B6N60_RS03300 (WP_190601194.1, 318 aa), B6N60_RS14065 (WP_190601294.1, 348 aa), B6N60_RS21455 (WP_190608758.1, 341 aa)
- Gld, Glucose 1-dehydrogenase (COG2303; EC 1.1.5.9): B6N60_RS00190 (WP_190608201.1, 563 aa), B6N60_RS02705 (WP_190601094.1, 512 aa), B6N60_RS16885 (WP_190602432.1, 605 aa)
- Gnl, Gluconolactonase (COG3386; EC 3.1.1.17): B6N60_RS18595 (WP_190603938.1, 297 aa)
- GntK, Gluconate kinase (COG3265; EC 2.7.1.12): B6N60_RS12120 (WP_190606120.1, 163 aa)
- GntF, Gluconate kinase (COG1070; EC 2.7.1.12): B6N60_RS02465 (WP_190601048.1, 416 aa)
- Gad, Gluconate dehydratase (COG4948; EC 4.2.1.39): B6N60_RS01005 (WP_190608355.1, 317 aa), B6N60_RS10105 (WP_190606608.1, 350 aa)
Not found in this genome: CutA (COG1529), CutB (COG1319), CutC (COG2080), GckA (COG2379), GarK (COG1929)
